Organism: Brassica napus
Source: MapMan bin assignment (PLAZA 5.0)

Genes assigned to this bin (2):
- A01p08990
- C01p10530

MapMan bin: Protein modification > phosphorylation > CMGC protein kinase superfamily > CDK protein kinase families > protein kinase (CDKF/CDK20)
Identifier: 18.4.3.1.6
Parent bin: Protein modification > phosphorylation > CMGC protein kinase superfamily > CDK protein kinase families
